A KEGG organism pathway
Organism: Anaerotignum propionicum (Prokaryotes > Bacteria > Clostridia > Anaerotignum)
Genes are placed on KEGG's reference pathway by orthology. The organism may not use every step.

## Reactions
- 2,4-Diamino-6-nitrotoluene <=> 2,4-Diamino-6-hydroxylaminotoluene (R08034, EC 1.12.99.6, 1.2.7.1). Catalysed by pyruvate ferredoxin oxidoreductase alpha subunit: padG_2 (CPRO_10270); pyruvate ferredoxin oxidoreductase beta subunit: porB (CPRO_10280); pyruvate ferredoxin oxidoreductase delta subunit: porD_1 (CPRO_10260); pyruvate ferredoxin oxidoreductase gamma subunit: porC_2 (CPRO_10250); hydrogenase large subunit: CPRO_08850; hydrogenase small subunit: hydA_1 (CPRO_08840).

## Compounds on the reference map, across all species
4-Cresol; (S)-Methylmalonate semialdehyde; 2,4-Dinitrotoluene; 2,4-Diaminotoluene; Trinitrotoluene; 4-Hydroxylamino-2,6-dinitrotoluene; 2-Hydroxylamino-4,6-dinitrotoluene; 4-Amino-2,6-dinitrotoluene; 2-Amino-4,6-dinitrotoluene; 2,4-Diamino-6-nitrotoluene; 2,6-Diamino-4-nitrotoluene; 2-Amino-4-nitrotoluene; 2,4-Diamino-6-hydroxylaminotoluene; 2,4,6-Triaminotoluene; 2,4,6-Trihydroxytoluene; 2,4-Dihydroxylamino-6-nitrotoluene; 4-Amino-2-hydroxylamino-6-nitrotoluene; 4,4',6,6'-Tetranitro-2,2'-azoxytoluene; 2,4',6,6'-Tetranitro-2',4-azoxytoluene; 2,2',6,6'-Tetranitro-4,4'-azoxytoluene; 2-Amino-5-hydroxyl-4-hydroxylamino-6-nitrotoluene; 4-Acetamido-2-amino-6-nitrotoluene; 4-Methyl-5-nitrocatechol; 2-Hydroxy-5-methylquinone; 2,4,5-Trihydroxytoluene; cis,cis-2,4-Dihydroxy-5-methyl-6-oxo-2,4-hexadienoate; 4-Amino-2-nitrotoluene

The pathway described above: Nitrotoluene degradation - Anaerotignum propionicum
KEGG pathway cpro00633
Class: Metabolism > Xenobiotics biodegradation and metabolism

## Related pathways
- Valine, leucine and isoleucine degradation
